Pyrimidine metabolism - Centruroides sculpturatus (bark scorpion)
KEGG pathway cscu00240
Organism: Centruroides sculpturatus (bark scorpion) (Eukaryotes > Animals > other Arthropods > Chelicerates)
Projected from a reference pathway through KEGG orthologs, so not all of it need apply to this organism.
Class: Metabolism > Nucleotide metabolism

[Pyrimidine degradation, uracil => beta-alanine, thymine => 3-aminoisobutanoate (module M00046, complete in this genome)]
(1) Uracil <=> 5,6-Dihydrouracil. 5,6-Dihydrouracil + NADP+ <=> Uracil + NADPH + H+ (R00978, EC 1.3.1.2). Catalysed by dihydropyrimidine dehydrogenase (NADP+): su(r) (111641327).
(2) 5,6-Dihydrouracil <=> 3-Ureidopropionate. 5,6-Dihydrouracil + H2O <=> 3-Ureidopropionate (R02269, EC 3.5.2.2). Catalysed by dihydropyrimidinase: 111625093, 111638449.
(3) 3-Ureidopropionate => beta-Alanine. 3-Ureidopropionate + H2O <=> beta-Alanine + CO2 + Ammonia (R00905, EC 3.5.1.6). Catalysed by beta-ureidopropionase: 111623174, 111636891.
(4) New starting compound: Thymine <=> (R)-5,6-Dihydrothymine. (R)-5,6-Dihydrothymine + NADP+ <=> Thymine + NADPH + H+ (R01415, EC 1.3.1.2). Catalysed by dihydropyrimidine dehydrogenase (NADP+): su(r).
(5) (R)-5,6-Dihydrothymine <=> (R)-3-Ureidoisobutyrate. (R)-5,6-Dihydrothymine + H2O <=> (R)-3-Ureidoisobutyrate (R03055, EC 3.5.2.2). Catalysed by dihydropyrimidinase: 111625093, 111638449.
(6) (R)-3-Ureidoisobutyrate => (R)-3-Amino-2-methylpropanoate. (R)-3-Ureidoisobutyrate + H2O <=> (R)-3-Amino-2-methylpropanoate + CO2 + Ammonia (R04666, EC 3.5.1.6). Catalysed by beta-ureidopropionase: 111623174, 111636891.

[Pyrimidine deoxyribonucleotide biosynthesis, UDP => dTTP (module M00938, complete in this genome)]
(1) UDP => dUDP. dUDP + Thioredoxin disulfide + H2O <=> Thioredoxin + UDP (R02018, EC 1.17.4.1). Catalysed by ribonucleoside-diphosphate reductase subunit M1: 111623540, 111639177; ribonucleoside-diphosphate reductase subunit M2: RnrS (111631820).
(2) dUDP <=> dUTP. ATP + dUDP <=> ADP + dUTP (R02331, EC 2.7.4.6). Catalysed by nucleoside-diphosphate kinase: awd (111621065), 111621711, nmdyn-D7 (111636087).
(3) dUTP => dUMP. dUTP + H2O <=> dUMP + Diphosphate (R02100, EC 3.6.1.23). Catalysed by dUTP diphosphatase: 111615333, 111616546, 111619263, 111626266, 111631455, 111632006, 111636498, 111637569, 111638942.
(4) dUMP => dTMP. dUMP + 5,10-Methylenetetrahydrofolate <=> Dihydrofolate + dTMP (R02101, EC 2.1.1.45). Catalysed by thymidylate synthase: 111634947.
(5) dTMP => dTDP. ATP + dTMP <=> ADP + dTDP (R02094, EC 2.7.4.9). Catalysed by dTMP kinase: 111634278.
(6) dTDP <=> dTTP. ATP + dTDP <=> ADP + dTTP (R02093, EC 2.7.4.6). Catalysed by nucleoside-diphosphate kinase: awd, 111621711, nmdyn-D7.

[Pyrimidine ribonucleotide biosynthesis, UMP => UDP/UTP,CDP/CTP (module M00052, complete in this genome)]
(1) UMP <=> UDP. ATP + UMP <=> ADP + UDP (R00158, EC 2.7.4.14). Catalysed by UMP-CMP kinase: 111619101, 111622574.
(2) UDP <=> UTP. ATP + UDP <=> ADP + UTP (R00156, EC 2.7.4.6). Catalysed by nucleoside-diphosphate kinase: awd, 111621711, nmdyn-D7.
(3) UTP => CTP. ATP + UTP + Ammonia <=> ADP + Orthophosphate + CTP (R00571, EC 6.3.4.2). Catalysed by CTP synthase: 111617851, 111637499. Alternatively: ATP + UTP + L-Glutamine + H2O <=> ADP + Orthophosphate + CTP + L-Glutamate (R00573, EC 6.3.4.2). Catalysed by CTP synthase: 111617851, 111637499.
(4) CTP <=> CDP. ATP + CDP <=> ADP + CTP (R00570, EC 2.7.4.6). Catalysed by nucleoside-diphosphate kinase: awd, 111621711, nmdyn-D7.

[Deoxyribonucleotide biosynthesis, ADP/GDP/CDP/UDP => dATP/dGTP/dCTP/dUTP (module M00053, complete in this genome)]
(1) ADP => dADP. dADP + Thioredoxin disulfide + H2O <=> Thioredoxin + ADP (R02017, EC 1.17.4.1). Catalysed by ribonucleoside-diphosphate reductase subunit M1: 111623540, 111639177; ribonucleoside-diphosphate reductase subunit M2: RnrS.
(2) dADP => dATP. ATP + dADP <=> ADP + dATP (R01137, EC 2.7.4.6). Catalysed by nucleoside-diphosphate kinase: awd, 111621711, nmdyn-D7.
(3) New starting compound: GDP => dGDP. dGDP + Thioredoxin disulfide + H2O <=> GDP + Thioredoxin (R02019, EC 1.17.4.1). Catalysed by ribonucleoside-diphosphate reductase subunit M1: 111623540, 111639177; ribonucleoside-diphosphate reductase subunit M2: RnrS.
(4) dGDP => dGTP. ATP + dGDP <=> ADP + dGTP (R01857, EC 2.7.4.6). Catalysed by nucleoside-diphosphate kinase: awd, 111621711, nmdyn-D7.
(5) New starting compound: CDP => dCDP. dCDP + Thioredoxin disulfide + H2O <=> Thioredoxin + CDP (R02024, EC 1.17.4.1). Catalysed by ribonucleoside-diphosphate reductase subunit M1: 111623540, 111639177; ribonucleoside-diphosphate reductase subunit M2: RnrS.
(6) dCDP <=> dCTP. ATP + dCDP <=> ADP + dCTP (R02326, EC 2.7.4.6). Catalysed by nucleoside-diphosphate kinase: awd, 111621711, nmdyn-D7.
(7) New starting compound: UDP => dUDP. Reaction R02018 (111623540, 111639177, RnrS), as in step 1 of module M00938.
(8) dUDP <=> dUTP. Reaction R02331 (awd, 111621711, nmdyn-D7), as in step 2 of module M00938.

[De novo pyrimidine biosynthesis, glutamine (+ PRPP) => UMP (module M00051, partly present)]
(1) L-Glutamine => Carbamoyl phosphate. 2 ATP + L-Glutamine + HCO3- + H2O <=> 2 ADP + Orthophosphate + L-Glutamate + Carbamoyl phosphate (R00575, EC 6.3.5.5). Catalysed by carbamoyl-phosphate synthase / aspartate carbamoyltransferase / dihydroorotase: rudimentary (111627119).
(2) Carbamoyl phosphate => N-Carbamoyl-L-aspartate. Carbamoyl phosphate + L-Aspartate <=> Orthophosphate + N-Carbamoyl-L-aspartate (R01397, EC 2.1.3.2). Catalysed by carbamoyl-phosphate synthase / aspartate carbamoyltransferase / dihydroorotase: rudimentary.
(3) N-Carbamoyl-L-aspartate <=> (S)-Dihydroorotate. (S)-Dihydroorotate + H2O <=> N-Carbamoyl-L-aspartate (R01993, EC 3.5.2.3). Catalysed by carbamoyl-phosphate synthase / aspartate carbamoyltransferase / dihydroorotase: rudimentary.
(4) (S)-Dihydroorotate <=> Orotate. (S)-Dihydroorotate + Quinone <=> Orotate + Hydroquinone (R01868, EC 1.3.5.2). Catalysed by dihydroorotate dehydrogenase: 111623559, 111623594.
(5) Orotate + 5-Phospho-alpha-D-ribose 1-diphosphate <=> Orotidine 5'-phosphate. Orotidine 5'-phosphate + Diphosphate <=> Orotate + 5-Phospho-alpha-D-ribose 1-diphosphate (R01870, EC 2.4.2.10). Catalysed by uridine monophosphate synthetase: r-l (111618674).
(6) Orotidine 5'-phosphate => UMP. Orotidine 5'-phosphate <=> UMP + CO2 (R00965, EC 4.1.1.23). Catalysed by uridine monophosphate synthetase: r-l.

[Further reactions]
  UMP => Uridine. UMP + H2O <=> Uridine + Orthophosphate (R00963, EC 3.1.3.5). Catalysed by 5'-nucleotidase: Nt5b (111622516), 111624670, 111626654; 5'-nucleotidase: 111632912, 111636044.
  Uridine => UMP. ATP + Uridine <=> ADP + UMP (R00964, EC 2.7.1.48). Catalysed by uridine kinase: Uck (111619131), l(2)k01209 (111631825).
  Uracil <=> Pseudouridine 5'-phosphate. Uracil + D-Ribose 5-phosphate <=> Pseudouridine 5'-phosphate + H2O (R01055, EC 4.2.1.70). Catalysed by pseudouridylate synthase / pseudouridine kinase: 111626832.
  Uridine => UMP. UTP + Uridine <=> UDP + UMP (R00967). Catalysed by uridine kinase: Uck, l(2)k01209.
  Uridine => UMP. GTP + Uridine <=> GDP + UMP (R00968, EC 2.7.1.48). Catalysed by uridine kinase: Uck, l(2)k01209.
  Uridine => UMP. ITP + Uridine <=> IDP + UMP (R00970). Catalysed by uridine kinase: Uck, l(2)k01209.
  Uridine <=> Uracil. Uridine + Orthophosphate <=> Uracil + alpha-D-Ribose 1-phosphate (R01876, EC 2.4.2.3). Catalysed by uridine phosphorylase: 111640748, 111640750, 111640751.
  Uridine => UMP. dGTP + Uridine <=> dGDP + UMP (R01880). Catalysed by uridine kinase: Uck, l(2)k01209.
  Uridine => UMP. dTTP + Uridine <=> dTDP + UMP (R02097). Catalysed by uridine kinase: Uck, l(2)k01209.
  Uridine => UMP. dCTP + Uridine <=> dCDP + UMP (R02327). Catalysed by uridine kinase: Uck, l(2)k01209.
  Uridine => UMP. dUTP + Uridine <=> dUDP + UMP (R02332). Catalysed by uridine kinase: Uck, l(2)k01209.
  UDP => UMP. UDP + H2O <=> UMP + Orthophosphate (R00155, EC 3.6.1.6). Catalysed by ectonucleoside triphosphate diphosphohydrolase 5/6: 111623391; soluble calcium-activated nucleotidase 1: 111631433; ectonucleoside triphosphate diphosphohydrolase 4: 111620477.
  dUMP => dUDP. ATP + dUMP <=> ADP + dUDP (R02098, EC 2.7.4.9). Catalysed by dTMP kinase: 111634278.
  dUMP => Deoxyuridine. dUMP + H2O <=> Deoxyuridine + Orthophosphate (R02102, EC 3.1.3.5, 3.1.3.89). Catalysed by 5'-nucleotidase: Nt5b, 111624670, 111626654; 5'-deoxynucleotidase: 111619007; 5'-nucleotidase: 111632912, 111636044.
  Deoxyuridine => dUMP. ATP + Deoxyuridine <=> ADP + dUMP (R02099, EC 2.7.1.21). Catalysed by thymidine kinase: 111638830.
  Deoxyuridine <=> Uracil. Deoxyuridine + Orthophosphate <=> Uracil + 2-Deoxy-D-ribose 1-phosphate (R02484, EC 2.4.2.3, 2.4.2.4). Catalysed by uridine phosphorylase: 111640748, 111640750, 111640751; thymidine phosphorylase: 111639552.
  dTMP => Thymidine. dTMP + H2O <=> Thymidine + Orthophosphate (R01569, EC 3.1.3.5, 3.1.3.89). Catalysed by 5'-nucleotidase: Nt5b, 111624670, 111626654; 5'-deoxynucleotidase: 111619007; 5'-nucleotidase: 111632912, 111636044.
  Thymidine => dTMP. ATP + Thymidine <=> ADP + dTMP (R01567, EC 2.7.1.21). Catalysed by thymidine kinase: 111638830.
  Thymidine <=> Thymine + 2-Deoxy-D-ribose 1-phosphate. Thymidine + Orthophosphate <=> Thymine + 2-Deoxy-D-ribose 1-phosphate (R01570, EC 2.4.2.4). Catalysed by thymidine phosphorylase: 111639552.
  dTTP => dTMP. dTTP + H2O <=> dTMP + Diphosphate (R11323, EC 3.6.1.9). Catalysed by ectonucleotide pyrophosphatase/phosphodiesterase family member 1/3: 111620566, 111635281.
  UTP => UMP. UTP + H2O <=> UMP + Diphosphate (R00662, EC 3.6.1.9). Catalysed by ectonucleotide pyrophosphatase/phosphodiesterase family member 1/3: 111620566, 111635281.
  CTP => CMP. CTP + H2O <=> CMP + Diphosphate (R00515, EC 3.6.1.9). Catalysed by ectonucleotide pyrophosphatase/phosphodiesterase family member 1/3: 111620566, 111635281.
  Cytidine => CMP. ATP + Cytidine <=> ADP + CMP (R00513, EC 2.7.1.48). Catalysed by uridine kinase: Uck, l(2)k01209.
  CMP => Cytidine. CMP + H2O <=> Cytidine + Orthophosphate (R00511, EC 3.1.3.5). Catalysed by 5'-nucleotidase: Nt5b, 111624670, 111626654; 5'-nucleotidase: 111632912, 111636044.
  Cytidine => CMP. UTP + Cytidine <=> UDP + CMP (R00516). Catalysed by uridine kinase: Uck, l(2)k01209.
  CMP <=> CDP. ATP + CMP <=> ADP + CDP (R00512, EC 2.7.4.14). Catalysed by UMP-CMP kinase: 111619101, 111622574.
  dCTP => dCMP. dCTP + H2O <=> dCMP + Diphosphate (R01668, EC 3.6.1.12). Catalysed by dCTP diphosphatase: 111618405.
  dCMP => dUMP. dCMP + H2O <=> dUMP + Ammonia (R01663, EC 3.5.4.12). Catalysed by dCMP deaminase: 111613633.
  dCMP => Deoxycytidine. dCMP + H2O <=> Deoxycytidine + Orthophosphate (R01664, EC 3.1.3.5, 3.1.3.89). Catalysed by 5'-nucleotidase: Nt5b, 111624670, 111626654; 5'-deoxynucleotidase: 111619007; 5'-nucleotidase: 111632912, 111636044.
  dCMP <=> dCDP. ATP + dCMP <=> ADP + dCDP (R01665, EC 2.7.4.14). Catalysed by UMP-CMP kinase: 111619101, 111622574.
  2'-Deoxy-5-hydroxymethylcytidine-5'-diphosphate => 2'-Deoxy-5-hydroxymethylcytidine-5'-triphosphate. 2'-Deoxy-5-hydroxymethylcytidine-5'-diphosphate + ATP <=> 2'-Deoxy-5-hydroxymethylcytidine-5'-triphosphate + ADP (R00139, EC 2.7.4.6). Catalysed by nucleoside-diphosphate kinase: awd, 111621711, nmdyn-D7.
  Deoxycytidine => Deoxyuridine. Deoxycytidine + H2O <=> Deoxyuridine + Ammonia (R02485, EC 3.5.4.5). Catalysed by cytidine deaminase: 111630518.
  Cytidine => CMP. GTP + Cytidine <=> GDP + CMP (R00517, EC 2.7.1.48). Catalysed by uridine kinase: Uck, l(2)k01209.
  Cytidine => CMP. dATP + Cytidine <=> dADP + CMP (R01548). Catalysed by uridine kinase: Uck, l(2)k01209.
  Cytidine => Uridine. Cytidine + H2O <=> Uridine + Ammonia (R01878, EC 3.5.4.5). Catalysed by cytidine deaminase: 111630518.
  Cytidine => CMP. dGTP + Cytidine <=> dGDP + CMP (R02091). Catalysed by uridine kinase: Uck, l(2)k01209.
  Cytidine => CMP. dCTP + Cytidine <=> dCDP + CMP (R02371). Catalysed by uridine kinase: Uck, l(2)k01209.
  Cytidine => CMP. dUTP + Cytidine <=> dUDP + CMP (R02372). Catalysed by uridine kinase: Uck, l(2)k01209.
  P1,P4-Bis(5'-uridyl) tetraphosphate => UTP. P1,P4-Bis(5'-uridyl) tetraphosphate + H2O <=> UTP + UMP (R00969, EC 3.6.1.17). Catalysed by bis(5'-nucleosidyl)-tetraphosphatase: 111616147, 111622491.
  Pseudouridine => Pseudouridine 5'-phosphate. ATP + Pseudouridine <=> ADP + Pseudouridine 5'-phosphate (R03315, EC 2.7.1.83). Catalysed by pseudouridylate synthase / pseudouridine kinase: 111626832.

[Modules complete in this genome]
  Pyrimidine degradation, uracil => beta-alanine, thymine => 3-aminoisobutanoate (M00046)
  Pyrimidine ribonucleotide biosynthesis, UMP => UDP/UTP,CDP/CTP (M00052)
  Deoxyribonucleotide biosynthesis, ADP/GDP/CDP/UDP => dATP/dGTP/dCTP/dUTP (M00053)
  Pyrimidine deoxyribonucleotide biosynthesis, UDP => dTTP (M00938)
